Organism: Arabidopsis thaliana
Source: MapMan bin assignment (MapMan store resource 532)

Genes assigned to this bin (1):
- ECHID (enoyl-CoA hydratase/isomerase D)

MapMan bin: Coenzyme metabolism > phylloquinone biosynthesis > 1,4-dihydroxy-2-naphthoyl-CoA synthase (MenB/DHNS)
Identifier: 7.14.5
Parent bin: Coenzyme metabolism > phylloquinone biosynthesis
